Enzyme classification > EC_3 hydrolases > EC_3.5 hydrolase acting on carbon-nitrogen bond, other than peptide bond
Tripterygium wilfordii, MapMan bin assignment (PLAZA 5.0)

Identifier: 50.3.5
Parent bin: Enzyme classification > EC_3 hydrolases

Genes assigned to this bin (2):
- TWI12G1004
- TWI31G0511
